Organism: Sequoiadendron giganteum
Source: MapMan bin assignment (PLAZA 5.0)

Genes assigned to this bin (1):
- SEGI_12354

MapMan bin: Cell cycle organisation > DNA replication > maturation > ribonuclease H2 complex > subunit A
Identifier: 13.2.4.1.1
Parent bin: Cell cycle organisation > DNA replication > maturation > ribonuclease H2 complex
